Organism: Mesorhizobium temperatum. Proteins placed by automatic annotation (unreviewed entries).

Member: mannonate dehydratase (EC 4.2.1.8). Genes: uxuA (CIT26_32475, A0A271LCG0), uxuA (CIT26_14580, A0A271LLK9)
  D-mannonate = 2-dehydro-3-deoxy-D-gluconate + H2O [RHEA:20097]
Member: glucuronate isomerase (EC 5.3.1.12). Genes: uxaC (CIT26_27295, A0A271LCY7)
  aldehydo-D-galacturonate = keto-D-tagaturonate [RHEA:27702]
  D-glucuronate = D-fructuronate [RHEA:13049]

Pathway: pentose and glucuronate interconversion (carbohydrate metabolism) in Mesorhizobium temperatum.
